L-arginine degradation VI (arginase 2 pathway)

Organism: Chromochloris zofingiensis
Source: CzofingiensisCyc enzyme list, placed on PMN pathways by enzyme name (computationally predicted pathway/genome database)

Reactions in order:
1. H2O + L-arginine => urea + L-ornithine (EC 3.5.3.1; ARGINASE-RXN)
   no enzyme is linked to this step in the database
2. L-ornithine + 2-oxoglutarate => L-glutamate + L-glutamate 5-semialdehyde (EC 2.6.1.13; ORNITHINE-GLU-AMINOTRANSFERASE-RXN)
   enzyme: ornithine aminotransferase, encoded by Cz02g18080
3. L-glutamate 5-semialdehyde <=> H+ + H2O + (S)-1-pyrroline-5-carboxylate (SPONTPRO-RXN; spontaneous)
4. (S)-1-pyrroline-5-carboxylate + NAD(P)H + 2 H+ => L-proline + NAD(P)+ (EC 1.5.1.2; PYRROLINECARBREDUCT-RXN)
   enzyme: pyrroline-5-carboxylate reductase, encoded by Cz14g23140, Cz13g01190

Genes (3): Cz02g18080, Cz14g23140, Cz13g01190

Identifier: ARG-PRO-PWY
Pathway class: L-arginine Degradation
Linked pathways: L-proline -> L-proline degradation
Evidence in the reference record: computational

Summary (from the reference record of this pathway):
In AraCyc: The existence of this pathway in Arabidopsis is supported by literature evidence. Arabidopsis enzymes were found for each step of this pathway, suggesting its existence in this organism. However the pathway as it is presented remains to be confirmed. The computational assignment of enzymes and genes to the pathway remains to be validated. In the meantime, more information on curated enzymes from other species can be obtained by clicking on the pathway unification link to MetaCyc (see below).
